# Cortisol synthesis and secretion - Phocoena sinus (vaquita)
KEGG pathway psiu04927
Organism: Phocoena sinus (vaquita) (Eukaryotes > Animals > Mammals > Artiodactyla)
Genes are placed on KEGG's reference pathway by orthology. The organism may not use every step.
Class: Organismal Systems > Endocrine system

[Interactions and regulation (reference wiring, genes placed by orthology)]
- Key: -> activation, -| inhibition, => induced expression, =| repressed expression, --- binding, -+- dissociation, ..> indirect effect, -/- lost interaction, ... state change.
- MC2R --- MRAP
- POMC -> MC2R
- MC2R -> GNAS/116740990 [GNAS]
- GNAS/116740990 [GNAS] -> ADCY1 group (ADCY1, ADCY2, ADCY3, ADCY4, ADCY5, ADCY6, ADCY7, ADCY8, ADCY9)
- ADCY1 group -> 3',5'-Cyclic AMP
- 3',5'-Cyclic AMP -> PRKACA/PRKACB
- PRKACA/PRKACB -| KCNK2
- PRKACA/PRKACB -> NR5A1; NR4A1; SP1; PBX1; CREB1 group (CREB1, ATF2, ATF4, CREB3L4, CREB3L3, CREB3, CREB3L1, CREB3L2, CREB5, ATF6B)
- NR5A1 => 116742421 [CYP11B1]; 116741612 [CYP17A]; STAR; NCEH1
- KCNK2 -> CACNA1G/CACNA1H/CACNA1I (indirect effect)
- CREB1 group => STAR; 116742421 [CYP11B1]; 116741612 [CYP17A]; NCEH1
- PBX1 => 116742421 [CYP11B1]; 116741612 [CYP17A]; STAR; NCEH1
- SP1 => 116742421 [CYP11B1]; 116741612 [CYP17A]; STAR; NCEH1
- NR4A1 => 116742421 [CYP11B1]; 116741612 [CYP17A]; STAR; NCEH1
- AGT -> AGTR1
- AGTR1 -> GNAQ/GNA11
- GNAQ/GNA11 -> PLCB1 group (PLCB1, PLCB4, PLCB2, PLCB3)
- GNAQ/GNA11 -| KCNK2 (indirect effect)
- PLCB1 group -> D-myo-Inositol 1,4,5-trisphosphate
- D-myo-Inositol 1,4,5-trisphosphate -> ITPR1/ITPR2/ITPR3
- NR0B1 -| NR5A1
- Calcium cation -| KCNK2

[Genes]
- 116758472: 3 beta-hydroxysteroid dehydrogenase/Delta 5-->4-isomerase [K00070; EC 1.1.1.145, 5.3.3.1]
- 116742421: cytochrome P450 11B1, mitochondrial isoform X1 [K00497; EC 1.14.15.4]
- 116749046: cholesterol side-chain cleavage enzyme, mitochondrial isoform X1 [K00498; EC 1.14.15.6]
- 116741612: steroid 17-alpha-hydroxylase/17,20 lyase [K00512; EC 1.14.14.19, 1.14.14.32]
- 116762931: steroid 21-hydroxylase isoform X1 [K00513; EC 1.14.14.16]
- AGTR1 (116753672): type-1 angiotensin II receptor [K04166]
- MC2R (116738812): adrenocorticotropic hormone receptor isoform X1 [K04200]
- PRKACA (116751566): cAMP-dependent protein kinase catalytic subunit alpha [K04345; EC 2.7.11.11]
- PRKACB (116754197): cAMP-dependent protein kinase catalytic subunit beta isoform X1 [K04345; EC 2.7.11.11]
- ATF4 (116761029): cyclic AMP-dependent transcription factor ATF-4 isoform X1 [K04374]
- ATF2 (116756632): cyclic AMP-dependent transcription factor ATF-2 isoform X1 [K04450]
- NR4A1 (116760487): nuclear receptor subfamily 4 group A member 1 [K04465]
- GNAS (116740988): guanine nucleotide-binding protein G(s) subunit alpha isoforms XLas isoform X1 [K04632]
- 116740990: neuroendocrine secretory protein 55-like [K04632]
- GNAQ (116755414): guanine nucleotide-binding protein G(q) subunit alpha [K04634]
- GNA11 (116751212): guanine nucleotide-binding protein subunit alpha-11 [K04635]
- SP1 (116760263): transcription factor Sp1 [K04684]
- CACNA1C (116760103): LOW QUALITY PROTEIN: voltage-dependent L-type calcium channel subunit alpha-1C [K04850]
- CACNA1D (116762723): voltage-dependent L-type calcium channel subunit alpha-1D isoform X1 [K04851]
- CACNA1F (116747382): LOW QUALITY PROTEIN: voltage-dependent L-type calcium channel subunit alpha-1F [K04853]
- CACNA1G (116745309): voltage-dependent T-type calcium channel subunit alpha-1G isoform X1 [K04854]
- CACNA1H (116740772): voltage-dependent T-type calcium channel subunit alpha-1H isoform X1 [K04855]
- CACNA1I (116760781): voltage-dependent T-type calcium channel subunit alpha-1I [K04856]
- CACNA1S (116739924): voltage-dependent L-type calcium channel subunit alpha-1S [K04857]
- KCNA4 (116758025): potassium voltage-gated channel Shaker-related subfamily A member 4 [K04877]
- KCNK2 (116760007): potassium channel subfamily K member 2 isoform X1 [K04913]
- KCNK3 (116764416): potassium channel subfamily K member 3 [K04914]
- ITPR1 (116761601): inositol 1,4,5-trisphosphate receptor type 1 isoform X1 [K04958]
- ITPR2 (116760890): inositol 1,4,5-trisphosphate receptor type 2 isoform X1 [K04959]
- ITPR3 (116761675): inositol 1,4,5-trisphosphate receptor type 3 isoform X1 [K04960]
- POMC (116764385): pro-opiomelanocortin [K05228]
- PLCB1 (116740640): LOW QUALITY PROTEIN: 1-phosphatidylinositol 4,5-bisphosphate phosphodiesterase beta-1 [K05858; EC 3.1.4.11]
- PLCB4 (116740954): 1-phosphatidylinositol 4,5-bisphosphate phosphodiesterase beta-4 [K05858; EC 3.1.4.11]
- PLCB2 (116749106): 1-phosphatidylinositol 4,5-bisphosphate phosphodiesterase beta-2 isoform X1 [K05858; EC 3.1.4.11]
- PLCB3 (116758215): 1-phosphatidylinositol 4,5-bisphosphate phosphodiesterase beta-3 [K05858; EC 3.1.4.11]
- CREB1 (116756730): cyclic AMP-responsive element-binding protein 1 isoform X1 [K05870]
- ADCY1 (116759445): adenylate cyclase type 1 [K08041; EC 4.6.1.1]
- ADCY2 (116752275): adenylate cyclase type 2 [K08042; EC 4.6.1.1]
- ADCY3 (116764233): adenylate cyclase type 3 isoform X1 [K08043; EC 4.6.1.1]
- ADCY4 (116749116): adenylate cyclase type 4 isoform X1 [K08044; EC 4.6.1.1]
- ADCY5 (116753224): adenylate cyclase type 5 [K08045; EC 4.6.1.1]
- ADCY6 (116760787): adenylate cyclase type 6 isoform X1 [K08046; EC 4.6.1.1]
- ADCY7 (116744731): adenylate cyclase type 7 [K08047; EC 4.6.1.1]
- ADCY8 (116742406): adenylate cyclase type 8 [K08048; EC 4.6.1.1]
- ADCY9 (116740403): adenylate cyclase type 9 [K08049; EC 4.6.1.1]
- NR5A1 (116755622): steroidogenic factor 1 [K08560]
- NR0B1 (116746943): nuclear receptor subfamily 0 group B member 1 [K08562]
- CREB5 (116759616): cyclic AMP-responsive element-binding protein 5 isoform X1 [K09047]
- CREB3L4 (116740243): cyclic AMP-responsive element-binding protein 3-like protein 4 isoform X1 [K09048]
- CREB3L3 (116751955): cyclic AMP-responsive element-binding protein 3-like protein 3 isoform X1 [K09048]
- CREB3 (116755320): cyclic AMP-responsive element-binding protein 3 [K09048]
- CREB3L1 (116758621): cyclic AMP-responsive element-binding protein 3-like protein 1 isoform X1 [K09048]
- CREB3L2 (116759300): cyclic AMP-responsive element-binding protein 3-like protein 2 [K09048]
- ATF6B (116762930): LOW QUALITY PROTEIN: cyclic AMP-dependent transcription factor ATF-6 beta [K09049]
- PBX1 (116762754): pre-B-cell leukemia transcription factor 1 isoform X1 [K09355]
- AGT (116742047): angiotensinogen [K09821]
- LDLR (116750909): low-density lipoprotein receptor [K12473]
- SCARB1 (116765117): scavenger receptor class B member 1 isoform X1 [K13885]
- NCEH1 (116753491): neutral cholesterol ester hydrolase 1 [K14349; EC 3.1.1.-]
- ORAI1 (116738827): calcium release-activated calcium channel protein 1 [K16056]
- STAR (116746766): steroidogenic acute regulatory protein, mitochondrial [K16931]
- 116740856: LOW QUALITY PROTEIN: high affinity cAMP-specific and IBMX-insensitive 3',5'-cyclic phosphodiesterase 8A-like [K18437; EC 3.1.4.53]
- PDE8A (116746651): high affinity cAMP-specific and IBMX-insensitive 3',5'-cyclic phosphodiesterase 8A isoform X1 [K18437; EC 3.1.4.53]
- PDE8B (116750827): high affinity cAMP-specific and IBMX-insensitive 3',5'-cyclic phosphodiesterase 8B [K18437; EC 3.1.4.53]
- MRAP (116753344): melanocortin-2 receptor accessory protein [K22398]
